Pathway: Ribosome - Gulosibacter sediminis
KEGG pathway gsd03010
Organism: Gulosibacter sediminis (Prokaryotes > Bacteria > Actinomycetota > Gulosibacter)
Genes are placed on KEGG's reference pathway by orthology. The organism may not use every step.
Class: Genetic Information Processing > Translation

[Genes]
- rpsA (M3M28_06620): 30S ribosomal protein S1 [K02945]
- rpsB (M3M28_02745): 30S ribosomal protein S2 [K02967]
- rpsC (M3M28_09895): 30S ribosomal protein S3 [K02982]
- rpsD (M3M28_06885): 30S ribosomal protein S4 [K02986]
- rpsE (M3M28_09845): 30S ribosomal protein S5 [K02988]
- rpsF (M3M28_12255): 30S ribosomal protein S6 [K02990]
- rpsG (M3M28_09950): 30S ribosomal protein S7 [K02992]
- rpsH (M3M28_09860): 30S ribosomal protein S8 [K02994]
- rpsI (M3M28_09660): 30S ribosomal protein S9 [K02996]
- rpsJ (M3M28_09930): 30S ribosomal protein S10 [K02946]
- rpsK (M3M28_09700): 30S ribosomal protein S11 [K02948]
- rpsL (M3M28_09955): 30S ribosomal protein S12 [K02950]
- rpsM (M3M28_09705): 30S ribosomal protein S13 [K02952]
- rpsN (M3M28_12080): 30S ribosomal protein S14 [K02954]
- rpsO (M3M28_05755): 30S ribosomal protein S15 [K02956]
- rpsP (M3M28_02675): 30S ribosomal protein S16 [K02959]
- rpsQ (M3M28_09880): 30S ribosomal protein S17 [K02961]
- rpsR (M3M28_12245): 30S ribosomal protein S18 [K02963]
- rpsS (M3M28_09905): 30S ribosomal protein S19 [K02965]
- rpsT (M3M28_08445): 30S ribosomal protein S20 [K02968]
- rplA (M3M28_10920): 50S ribosomal protein L1 [K02863]
- rplB (M3M28_09910): 50S ribosomal protein L2 [K02886]
- rplC (M3M28_09925): 50S ribosomal protein L3 [K02906]
- rplD (M3M28_09920): 50S ribosomal protein L4 [K02926]
- rplE (M3M28_09865): 50S ribosomal protein L5 [K02931]
- rplF (M3M28_09855): 50S ribosomal protein L6 [K02933]
- rplL (M3M28_10870): 50S ribosomal protein L7/L12 [K02935]
- rplI (M3M28_12240): 50S ribosomal protein L9 [K02939]
- rplJ (M3M28_10875): 50S ribosomal protein L10 [K02864]
- rplK (M3M28_10925): 50S ribosomal protein L11 [K02867]
- rplM (M3M28_09665): 50S ribosomal protein L13 [K02871]
- rplN (M3M28_09875): 50S ribosomal protein L14 [K02874]
- rplO (M3M28_09835): 50S ribosomal protein L15 [K02876]
- rplP (M3M28_09890): 50S ribosomal protein L16 [K02878]
- rplQ (M3M28_09690): 50S ribosomal protein L17 [K02879]
- rplR (M3M28_09850): 50S ribosomal protein L18 [K02881]
- rplS (M3M28_02690): 50S ribosomal protein L19 [K02884]
- rplT (M3M28_08220): 50S ribosomal protein L20 [K02887]
- rplU (M3M28_09065): 50S ribosomal protein L21 [K02888]
- rplV (M3M28_09900): 50S ribosomal protein L22 [K02890]
- rplW (M3M28_09915): 50S ribosomal protein L23 [K02892]
- M3M28_04500: 50S ribosomal protein L25/general stress protein Ctc [K02897]
- rpmA (M3M28_09060): 50S ribosomal protein L27 [K02899]
- rpmB (M3M28_12090): 50S ribosomal protein L28 [K02902]
- rpmD (M3M28_09840): 50S ribosomal protein L30 [K02907]
- M3M28_06410: type B 50S ribosomal protein L31 [K02909]
- rpmF (M3M28_02465): 50S ribosomal protein L32 [K02911]
- rpmG (M3M28_12085): 50S ribosomal protein L33 [K02913]
- rpmH (M3M28_12360): 50S ribosomal protein L34 [K02914]
- rpmI (M3M28_08225): 50S ribosomal protein L35 [K02916]
- rpmJ (M3M28_09710): 50S ribosomal protein L36 [K02919]
- M3M28_02020: 16S ribosomal RNA [K01977]
- M3M28_08135: 16S ribosomal RNA [K01977]
- M3M28_02025: 23S ribosomal RNA [K01980]
- M3M28_08130: 23S ribosomal RNA [K01980]
- rrf (M3M28_02030): 5S ribosomal RNA [K01985]
- rrf (M3M28_08125): 5S ribosomal RNA [K01985]
